Protein biosynthesis > translation initiation > Pre-Initiation Complex (PIC) module > eIF2 Met-tRNA binding factor activity > eIF2-GDP recycling complex (eIF2B) > component eIF2B-epsilon
Marchantia polymorpha, MapMan bin assignment (PLAZA 5.0)

Identifier: 17.4.1.2.3.5
Parent bin: Protein biosynthesis > translation initiation > Pre-Initiation Complex (PIC) module > eIF2 Met-tRNA binding factor activity > eIF2-GDP recycling complex (eIF2B)

Genes assigned to this bin (1):
- Mapoly0056s0115
